Organism: Parambassis ranga. Proteins placed by automatic annotation (unreviewed entries).

Sub-pathway: acetoacetyl-CoA from succinyl-CoA
Step 1 of 1: 3-oxoacid CoA-transferase (EC 2.8.3.5). Genes: oxct1a (A0A6P7J2M7)
  a 3-oxo acid + succinyl-CoA = a 3-oxoacyl-CoA + succinate [RHEA:24564]
  acetoacetate + succinyl-CoA = acetoacetyl-CoA + succinate [RHEA:25480]

Pathway: succinyl-CoA degradation (ketone metabolism) in Parambassis ranga.
